NAD metabolism in Lactobacillus fermentum 28 3 CHN
Subsystem of AGORA2 Lactobacillus fermentum 28 3 CHN, a genome-scale metabolic model of Lactobacillus fermentum 28 3 CHN, version 2.01. It holds 10 reactions and 12 genes.
Reactions are grouped by the subsystem they have in other AGORA2 strains.

1. NAD Kinase, EC 2.7.1.23
   ATP + NAD+ => ADP + H+ + NADP+  (cytoplasm)
   Genes: HMPREF0513_RS08235 or FA028_RS08260
   Rhea 18632; KEGG R00104; MetaNetX MNXR101882

2. NAD kinase (dTTP), EC 2.7.1.23
   dTTP + NAD+ => dTDP + H+ + NADP+  (cytoplasm)
   Genes: HMPREF0513_RS08235 or FA028_RS08260
   MetaNetX MNXR94325

3. nicotinamide-nucleotide adenylyltransferase, EC 2.7.7.1, 2.7.7.18
   ATP + H+ + NMN => NAD+ + Diphosphate  (cytoplasm)
   Genes: HMPREF0513_RS07755
   Rhea 21363; KEGG R00137; MetaNetX MNXR95841

4. NMN phosphatase, EC 3.1.3.2
   ADP + H+ + NMN => ATP + N-Ribosylnicotinamide  (cytoplasm)
   Genes: HMPREF0513_RS01520
   MetaNetX MNXR4644

5. nicotinamidase, EC 3.5.1.19
   H2O + Nicotinamide => Nicotinate + Ammonium  (cytoplasm)
   Genes: HMPREF0513_RS04510
   MetaNetX MNXR83458

6. NAPRTase, EC 2.4.2.11
   H+ + Nicotinate + 5-Phospho-alpha-D-ribose 1-diphosphate => Nicotinate D-ribonucleotide + Diphosphate  (cytoplasm)
   Genes: WP_004563347.1 or WP_035423759.1 or HMPREF0513_RS06430 or HMPREF0513_RS04505
   MetaNetX MNXR101910

7. Nicotinate-Nucleotide Adenylyltransferase, EC 2.7.7.1, 2.7.7.18
   ATP + H+ + Nicotinate D-ribonucleotide => Deamino-NAD+ + Diphosphate  (cytoplasm)
   Genes: 575599.3.1517.peg
   Rhea 22863; KEGG R03005; MetaNetX MNXR101978

8. NAD synthase (nh3), EC 6.3.1.5, 6.3.5.1
   ATP + Deamino-NAD+ + Ammonium => AMP + H+ + NAD+ + Diphosphate  (cytoplasm)
   Genes: 575599.3.1277.peg
   Rhea 21191; KEGG R00189; MetaNetX MNXR101897

9. NAD Synthase (Glutamine-Hydrolysing), EC 6.3.5.1
   ATP + Deamino-NAD+ + L-glutamine + H2O => AMP + L-glutamate + H+ + NAD+ + Diphosphate  (cytoplasm)
   Genes: WP_003686535.1
   Rhea 24387; KEGG R00257; MetaNetX MNXR97678

10. Nicotinate-nucleotide dimethylbenzimidazole phosphoribosyltransferase, EC 2.4.2.21
   5,6-Dimethylbenzimidazole + Nicotinate D-ribonucleotide => N1-(5-Phospho-alpha-D-ribosyl)-5,6-dimethylbenzimidazole + H+ + Nicotinate  (cytoplasm)
   MetaNetX MNXR3837